Inorganic Ion Transport and Metabolism in Acidiferrobacter thiooxydans ZJ
Subsystem of EMBL GEMs Acidiferrobacter thiooxydans ZJ, a genome-scale metabolic model of Acidiferrobacter thiooxydans ZJ. It holds 25 reactions and 19 genes.
The model file names no subsystems; reactions are grouped by the subsystem or pathway that their identifiers have in BiGG, VMH, KEGG or MetaCyc, so a group may be only a fragment of its pathway.

1. Calcium / sodium antiporter (1:1)
   Calcium [cytosol] + Sodium [periplasm] ⇌ Sodium [cytosol] + Calcium [periplasm]
   Genes: WP_065968944.1

2. Chloride transport out via proton antiport (2:1) (periplasm)
   H+ [cytosol] + 2 Chloride [periplasm] → 2 Chloride [cytosol] + H+ [periplasm]
   Genes: WP_083996087.1 or WP_083996242.1

3. Cobalt (Co+2) transport out via proton antiport (periplasm)
   Co2+ [cytosol] + H+ [periplasm] → H+ [cytosol] + Co2+ [periplasm]
   Genes: WP_065971505.1

4. Copper (Cu+2) ABC transporter (periplasm), EC 3.6.3.4
   ATP [cytosol] + Cu2+ [cytosol] + H2O [cytosol] → ADP [cytosol] + H+ [cytosol] + Phosphate [cytosol] + Cu2+ [periplasm]
   Genes: WP_065969733.1

5. FMNH2-dependent monooxygenase (methanesulfonate), EC 1.14.14.5
   Reduced FMN + Methanesulfonate + O2 → Formaldehyde + FMN + H+ + H2O + Sulfite  (cytosol)
   Genes: WP_065969718.1

6. Iron (II) transport via ABC system (periplasm)
   ATP [cytosol] + H2O [cytosol] + Fe2+ [periplasm] → ADP [cytosol] + Fe2+ [cytosol] + H+ [cytosol] + Phosphate [cytosol]
   Genes: WP_065969052.1 or WP_065969874.1

7. Potassium ABC transporter (periplasm), EC 3.6.3.12
   ATP [cytosol] + H2O [cytosol] + Potassium [periplasm] → ADP [cytosol] + H+ [cytosol] + Potassium [cytosol] + Phosphate [cytosol]
   Genes: (WP_065971776.1 and WP_065971779.1 and WP_065971780.1) or (WP_065971779.1 and WP_065971780.1 and WP_065971794.1)

8. Potassium transport in via proton symport (periplasm)
   H+ [periplasm] + Potassium [periplasm] → H+ [cytosol] + Potassium [cytosol]
   Genes: WP_065969704.1 or WP_065971889.1

9. Magnesium (Mg+2) ABC transporter (ubtake, periplasm), EC 3.6.3.2
   ATP [cytosol] + H2O [cytosol] + Magnesium [periplasm] → ADP [cytosol] + H+ [cytosol] + Magnesium [cytosol] + Phosphate [cytosol]

10. Manganese (Mn+2) transport out via proton antiport (periplasm)
   Mn2+ [cytosol] + H+ [periplasm] → H+ [cytosol] + Mn2+ [periplasm]
   Genes: WP_065971505.1

11. Molybdate transport via ABC system (periplasm), EC 3.6.3.29
   ATP [cytosol] + H2O [cytosol] + Molybdate [periplasm] → ADP [cytosol] + H+ [cytosol] + Molybdate [cytosol] + Phosphate [cytosol]

12. Nitrious oxide transport (diffusion)
   Nitrous oxide [periplasm] ⇌ Nitrous oxide [cytosol]
   Genes: none (spontaneous)

13. Sodium proton antiporter (H:NA is 2) (periplasm)
   Sodium [cytosol] + 2 H+ [periplasm] → 2 H+ [cytosol] + Sodium [periplasm]
   Genes: WP_083995767.1

14. Sodium transport out via proton antiport (cytoplasm to periplasm)
   Sodium [cytosol] + H+ [periplasm] → H+ [cytosol] + Sodium [periplasm]
   Genes: WP_083996133.1

15. Ammonia reversible transport (periplasm)
   Ammonium [periplasm] ⇌ Ammonium [cytosol]
   Genes: WP_065971175.1 or WP_083996052.1 (can also be spontaneous)

16. Nickle (Ni+2) transport out via proton antiport (periplasm)
   Nickel [cytosol] + H+ [periplasm] → H+ [cytosol] + Nickel [periplasm]
   Genes: WP_065971505.1

17. Nitrite transport in via proton symport, reversible (periplasm)
   H+ [periplasm] + Nitrite [periplasm] ⇌ H+ [cytosol] + Nitrite [cytosol]
   Genes: WP_065970487.1

18. NO transport (diffusion)
   Nitric oxide [periplasm] ⇌ Nitric oxide [cytosol]
   Genes: none (spontaneous)

19. Salmochelin S4 Fe III transport via ABC system periplasm
   ATP [cytosol] + H2O [cytosol] + Salmochelin-S4-Fe-III [periplasm] → ADP [cytosol] + H+ [cytosol] + Phosphate [cytosol] + Salmochelin-S4-Fe-III [cytosol]

20. Salmochelin S4 Fe III reduction Fe III unloading
   FADH2 + 2 Salmochelin-S4-Fe-III → FAD + 2 Fe2+ + 2 H+ + 2 Salmochelin-S4  (cytosol)

21. Salmochelin S4 transport secretion periplasm
   H+ [periplasm] + Salmochelin-S4 [periplasm] → H+ [cytosol] + Salmochelin-S4 [extracellular space]

22. Sulfate transport via ABC system (periplasm), EC 3.6.3.25
   ATP [cytosol] + H2O [cytosol] + Sulfate [periplasm] → ADP [cytosol] + H+ [cytosol] + Phosphate [cytosol] + Sulfate [cytosol]

23. Zinc (Zn+2) transport out via proton antiport (periplasm)
   Zinc [cytosol] + H+ [periplasm] → H+ [cytosol] + Zinc [periplasm]
   Genes: WP_065971505.1

24. Cadmium (Cd+2) transport out via proton antiport (periplasm)
   Cadmium [cytosol] + H+ [periplasm] → H+ [cytosol] + Cadmium [periplasm]
   Genes: WP_065971505.1

25. Cadmium (+2) transport in via permease (no H+)
   Cadmium [periplasm] → Cadmium [cytosol]

Genes: WP_065968944.1, WP_065971505.1, WP_083996087.1, WP_083996242.1, WP_065969733.1, WP_065969718.1, WP_065969052.1, WP_065969874.1, WP_065971776.1, WP_065971779.1, WP_065971780.1, WP_065971794.1, WP_065969704.1, WP_065971889.1, WP_083995767.1, WP_083996133.1, WP_065971175.1, WP_083996052.1, WP_065970487.1